D-glycero-D-manno-heptose 7-phosphate biosynthesis in Crenobacter intestini

Class: Carbohydrate biosynthesis. Proteins placed by automatic annotation (unreviewed entries).

Sub-pathway: D-glycero-alpha-D-manno-heptose 7-phosphate and D-glycero-beta-D-manno-heptose 7-phosphate from sedoheptulose 7-phosphate
Step 1 of 1: D-sedoheptulose-7-phosphate isomerase (EC 5.3.1.28). Genes: gmhA (E5K04_07335, A0A4T0UWA7)
  2 D-sedoheptulose 7-phosphate = D-glycero-alpha-D-manno-heptose 7-phosphate + D-glycero-beta-D-manno-heptose 7-phosphate [RHEA:27489]
